L-lysine biosynthesis via AAA pathway in Lodderomyces metapsilosis

Class: Amino-acid biosynthesis. Proteins placed by automatic annotation (unreviewed entries).

Sub-pathway: L-alpha-aminoadipate from 2-oxoglutarate
Step 1 of 5: homocitrate synthase (EC 2.3.3.14). Genes: I9W82_004692 (A0A8H7ZB76), I9W82_000783 (A0A8H7ZK00)
  acetyl-CoA + 2-oxoglutarate + H2O = (2R)-homocitrate + CoA + H(+) [RHEA:12929]
Step 3 of 5: homoaconitate hydratase (EC 4.2.1.36). Genes: I9W82_001967 (A0A8H7ZDS0)
  (2R,3S)-homoisocitrate = cis-homoaconitate + H2O [RHEA:15485]

Sub-pathway: L-lysine from L-alpha-aminoadipate (fungal route)
Step 1 of 3: L-aminoadipate-semialdehyde dehydrogenase (EC 1.2.1.31); L-2-aminoadipate reductase (EC 1.2.1.95). Genes: I9W82_001060 (A0A8H7ZLM1)
  (S)-2-amino-6-oxohexanoate + NAD(+) + H2O = L-2-aminoadipate + NADH + 2 H(+) [RHEA:12308]
  (S)-2-amino-6-oxohexanoate + AMP + diphosphate + NADP(+) = L-2-aminoadipate + NADPH + ATP + H(+) [RHEA:46936]
  (S)-2-amino-6-oxohexanoate + NADP(+) + H2O = L-2-aminoadipate + NADPH + 2 H(+) [RHEA:12304]
Step 3 of 3: saccharopine dehydrogenase (NAD(+), L-lysine-forming) (EC 1.5.1.7). Genes: I9W82_001980 (A0A8H7ZE07)
  L-saccharopine + NAD(+) + H2O = L-lysine + 2-oxoglutarate + NADH + H(+) [RHEA:12440]
